Organism: Sodalis praecaptivus. Proteins placed by automatic annotation (unreviewed entries).

Sub-pathway: D-ribose 5-phosphate from D-ribulose 5-phosphate (non-oxidative stage)
Step 1 of 1: ribose-5-phosphate isomerase (EC 5.3.1.6). Genes: rpiA (Sant_0770, W0HPS5)
  aldehydo-D-ribose 5-phosphate = D-ribulose 5-phosphate [RHEA:14657]

Sub-pathway: D-glyceraldehyde 3-phosphate and beta-D-fructose 6-phosphate from D-ribose 5-phosphate and D-xylulose 5-phosphate (non-oxidative stage)
Step 2 of 3: transaldolase (EC 2.2.1.2). Genes: talA (Sant_1226, W0HVR1), talB (Sant_3405, W0I0T1)
  D-sedoheptulose 7-phosphate + D-glyceraldehyde 3-phosphate = D-erythrose 4-phosphate + beta-D-fructose 6-phosphate [RHEA:17053]

Sub-pathway: D-ribulose 5-phosphate from D-glucose 6-phosphate (oxidative stage)
Step 1 of 3: glucose-6-phosphate dehydrogenase (NADP(+)) (EC 1.1.1.49); glucose-6-phosphate dehydrogenase [NAD(P)(+)] (EC 1.1.1.363). Genes: zwf (Sant_1698, W0HW51)
  D-glucose 6-phosphate + NADP(+) = 6-phospho-D-glucono-1,5-lactone + NADPH + H(+) [RHEA:15841]
Step 2 of 3: 6-phosphogluconolactonase (EC 3.1.1.31). Genes: pgl (Sant_2739, W0HZ19)
  6-phospho-D-glucono-1,5-lactone + H2O = 6-phospho-D-gluconate + H(+) [RHEA:12556]
Step 3 of 3: phosphogluconate dehydrogenase (NADP(+)-dependent, decarboxylating) (EC 1.1.1.44). Genes: gnd (Sant_1474, W0HVK1)
  6-phospho-D-gluconate + NADP(+) = D-ribulose 5-phosphate + CO2 + NADPH [RHEA:10116]

Not placed at a step:
Other members. Genes: Sant_0810 (W0HQ08)

Pathway: pentose phosphate pathway (carbohydrate degradation) in Sodalis praecaptivus.
